Organism: Setaria italica
Source: MapMan bin assignment (PLAZA 5.0)

Carbamoyl phosphate synthetase heterodimer (3):
Seita.4G038300, Seita.1G291100, Seita.5G205900

Ornithine carbamoyltransferase (1):
Seita.1G288900

Argininosuccinate synthetase (1):
Seita.3G090300

Argininosuccinate lyase (2):
Seita.9G431200 Seita.3G375200

MapMan bin: Amino acid metabolism > biosynthesis > glutamate family > glutamate-derived amino acids > arginine
Identifier: 4.1.1.1.2
Parent bin: Amino acid metabolism > biosynthesis > glutamate family > glutamate-derived amino acids
Child terms with annotated genes: Amino acid metabolism > biosynthesis > glutamate family > glutamate-derived amino acids > arginine > carbamoyl phosphate synthetase heterodimer (3); Amino acid metabolism > biosynthesis > glutamate family > glutamate-derived amino acids > arginine > ornithine carbamoyltransferase (1); Amino acid metabolism > biosynthesis > glutamate family > glutamate-derived amino acids > arginine > argininosuccinate synthetase (1); Amino acid metabolism > biosynthesis > glutamate family > glutamate-derived amino acids > arginine > argininosuccinate lyase (2)
